L-alanine degradation via dehydrogenase pathway in Kocuria varians

Class: Amino-acid degradation. Proteins placed by automatic annotation (unreviewed entries).

Sub-pathway: NH(3) and pyruvate from L-alanine
Step 1 of 1: alanine dehydrogenase (EC 1.4.1.1). Genes: KVA01_04210 (A0A4Y4D0Z5), ald (CIB50_0000503, A0A7D7KXL9)
  L-alanine + NAD(+) + H2O = pyruvate + NH4(+) + NADH + H(+) [RHEA:18405]
